# Thhalv10016930m.g targets

Organism: Eutrema salsugineum
Source: PlantRegMap
Method: promoter scan with the factor's binding motif, no further support

Genes with the motif in their promoter (1575):
Thhalv10005945m.g, Thhalv10021612m.g, Thhalv10004888m.g, Thhalv10008420m.g, Thhalv10002212m.g, Thhalv10007172m.g, Thhalv10028483m.g, Thhalv10017259m.g, Thhalv10019924m.g, Thhalv10029103m.g, Thhalv10014921m.g, Thhalv10018025m.g, Thhalv10024672m.g, Thhalv10021420m.g, Thhalv10023210m.g, Thhalv10004290m.g, Thhalv10012787m.g, Thhalv10015134m.g, Thhalv10018132m.g, Thhalv10002540m.g, Thhalv10000996m.g, Thhalv10008207m.g, Thhalv10002898m.g, Thhalv10003119m.g, Thhalv10019053m.g,
Thhalv10004603m.g, Thhalv10017928m.g, Thhalv10011556m.g, Thhalv10023020m.g, Thhalv10023256m.g, Thhalv10019808m.g, Thhalv10016973m.g, Thhalv10007947m.g, Thhalv10007248m.g, Thhalv10020335m.g, Thhalv10017835m.g, Thhalv10020606m.g, Thhalv10018652m.g, Thhalv10011431m.g, Thhalv10003088m.g, Thhalv10001361m.g, Thhalv10008574m.g, Thhalv10012151m.g, Thhalv10027250m.g, Thhalv10021232m.g, Thhalv10029326m.g, Thhalv10028908m.g, Thhalv10026305m.g, Thhalv10007975m.g, Thhalv10022799m.g,
Thhalv10019100m.g, Thhalv10000699m.g, Thhalv10004440m.g, Thhalv10011089m.g, Thhalv10027274m.g, Thhalv10001996m.g, Thhalv10016263m.g, Thhalv10018733m.g, Thhalv10013286m.g, Thhalv10020382m.g, Thhalv10024100m.g, Thhalv10007842m.g, Thhalv10016608m.g, Thhalv10004960m.g, Thhalv10011065m.g, Thhalv10016623m.g, Thhalv10023773m.g, Thhalv10013977m.g, Thhalv10018219m.g, Thhalv10020386m.g, Thhalv10027185m.g, Thhalv10023010m.g, Thhalv10004171m.g, Thhalv10016950m.g, Thhalv10017952m.g,
Thhalv10005515m.g, Thhalv10019763m.g, Thhalv10000750m.g, Thhalv10006656m.g, Thhalv10002531m.g, Thhalv10017832m.g, Thhalv10010054m.g, Thhalv10001096m.g, Thhalv10026220m.g, Thhalv10003161m.g, Thhalv10027217m.g, Thhalv10019552m.g, Thhalv10015463m.g, Thhalv10006784m.g, Thhalv10002429m.g, Thhalv10014607m.g, Thhalv10011094m.g, Thhalv10013789m.g, Thhalv10002707m.g, Thhalv10016156m.g, Thhalv10001044m.g, Thhalv10002268m.g, Thhalv10021323m.g, Thhalv10015509m.g, Thhalv10002800m.g,
Thhalv10024500m.g, Thhalv10023813m.g, Thhalv10020257m.g, Thhalv10015838m.g, Thhalv10016835m.g, Thhalv10012637m.g, Thhalv10009427m.g, Thhalv10014012m.g, Thhalv10010173m.g, Thhalv10022423m.g, Thhalv10021064m.g, Thhalv10001760m.g, Thhalv10017110m.g, Thhalv10010188m.g, Thhalv10016945m.g, Thhalv10025242m.g, Thhalv10005766m.g, Thhalv10024186m.g, Thhalv10018370m.g, Thhalv10022905m.g, Thhalv10026823m.g, Thhalv10007530m.g, Thhalv10016956m.g, Thhalv10027160m.g, Thhalv10001845m.g,
Thhalv10023238m.g, Thhalv10012428m.g, Thhalv10010983m.g, Thhalv10025747m.g, Thhalv10007164m.g, Thhalv10020613m.g, Thhalv10029173m.g, Thhalv10029375m.g, Thhalv10012186m.g, Thhalv10024212m.g, Thhalv10007221m.g, Thhalv10002057m.g, Thhalv10021465m.g, Thhalv10003897m.g, Thhalv10006285m.g, Thhalv10000243m.g, Thhalv10018337m.g, Thhalv10001784m.g, Thhalv10000506m.g, Thhalv10003293m.g, Thhalv10012900m.g, Thhalv10006027m.g, Thhalv10012307m.g, Thhalv10010605m.g, Thhalv10016171m.g,
Thhalv10022116m.g, Thhalv10015066m.g, Thhalv10009304m.g, Thhalv10009031m.g, Thhalv10013666m.g, Thhalv10028449m.g, Thhalv10022071m.g, Thhalv10013423m.g, Thhalv10013091m.g, Thhalv10027998m.g, Thhalv10027453m.g, Thhalv10005518m.g, Thhalv10005317m.g, Thhalv10004489m.g, Thhalv10001945m.g, Thhalv10015382m.g, Thhalv10028036m.g, Thhalv10014532m.g, Thhalv10008288m.g, Thhalv10011519m.g, Thhalv10001735m.g, Thhalv10024471m.g, Thhalv10012852m.g, Thhalv10013760m.g, Thhalv10028529m.g,
Thhalv10028553m.g, Thhalv10021847m.g, Thhalv10002914m.g, Thhalv10004084m.g, Thhalv10013469m.g, Thhalv10019760m.g, Thhalv10003797m.g, Thhalv10029243m.g, Thhalv10003635m.g, Thhalv10005258m.g, Thhalv10003695m.g, Thhalv10027241m.g, Thhalv10025120m.g, Thhalv10002365m.g, Thhalv10017498m.g, Thhalv10016746m.g, Thhalv10028367m.g, Thhalv10003785m.g, Thhalv10024940m.g, Thhalv10001516m.g, Thhalv10007841m.g, Thhalv10002140m.g, Thhalv10024549m.g, Thhalv10018578m.g, Thhalv10004781m.g,
Thhalv10027473m.g, Thhalv10027693m.g, Thhalv10007265m.g, Thhalv10027518m.g, Thhalv10000544m.g, Thhalv10017935m.g, Thhalv10017743m.g, Thhalv10004303m.g, Thhalv10018526m.g, Thhalv10014570m.g, Thhalv10004353m.g, Thhalv10011161m.g, Thhalv10010026m.g, Thhalv10002646m.g, Thhalv10018617m.g, Thhalv10006427m.g, Thhalv10008741m.g, Thhalv10009199m.g, Thhalv10017623m.g, Thhalv10024696m.g, Thhalv10026477m.g, Thhalv10020195m.g, Thhalv10017937m.g, Thhalv10014482m.g, Thhalv10007223m.g,
Thhalv10010956m.g, Thhalv10007971m.g, Thhalv10027045m.g, Thhalv10023397m.g, Thhalv10024867m.g, Thhalv10017430m.g, Thhalv10003940m.g, Thhalv10006758m.g, Thhalv10010098m.g, Thhalv10019900m.g, Thhalv10010132m.g, Thhalv10001967m.g, Thhalv10003147m.g, Thhalv10012776m.g, Thhalv10000407m.g, Thhalv10008748m.g, Thhalv10027191m.g, Thhalv10000045m.g, Thhalv10003621m.g, Thhalv10006369m.g, Thhalv10009481m.g, Thhalv10019365m.g, Thhalv10006328m.g, Thhalv10014141m.g, Thhalv10001355m.g,
Thhalv10022892m.g, Thhalv10023524m.g, Thhalv10027027m.g, Thhalv10014590m.g, Thhalv10003873m.g, Thhalv10007065m.g, Thhalv10017370m.g, Thhalv10021602m.g, Thhalv10014957m.g, Thhalv10014042m.g, Thhalv10003096m.g, Thhalv10021301m.g, Thhalv10015472m.g, Thhalv10004243m.g, Thhalv10012147m.g, Thhalv10022389m.g, Thhalv10019764m.g, Thhalv10023633m.g, Thhalv10020258m.g, Thhalv10015184m.g, Thhalv10014831m.g, Thhalv10018465m.g, Thhalv10009563m.g, Thhalv10010125m.g, Thhalv10000043m.g,
Thhalv10024060m.g, Thhalv10003912m.g, Thhalv10006161m.g, Thhalv10023668m.g, Thhalv10016382m.g, Thhalv10004578m.g, Thhalv10002258m.g, Thhalv10009949m.g, Thhalv10001325m.g, Thhalv10009860m.g, Thhalv10012821m.g, Thhalv10006674m.g, Thhalv10013377m.g, Thhalv10020337m.g, Thhalv10003558m.g, Thhalv10004020m.g, Thhalv10006431m.g, Thhalv10012204m.g, Thhalv10028385m.g, Thhalv10000009m.g, Thhalv10020101m.g, Thhalv10011345m.g, Thhalv10024496m.g, Thhalv10008314m.g, Thhalv10014284m.g,
Thhalv10016885m.g, Thhalv10000308m.g, Thhalv10016858m.g, Thhalv10017301m.g, Thhalv10017794m.g, Thhalv10019507m.g, Thhalv10001740m.g, Thhalv10015778m.g, Thhalv10010439m.g, Thhalv10004143m.g, Thhalv10005879m.g, Thhalv10014521m.g, Thhalv10014727m.g, Thhalv10025663m.g, Thhalv10000135m.g, Thhalv10008697m.g, Thhalv10016531m.g, Thhalv10028898m.g, Thhalv10017707m.g, Thhalv10028277m.g, Thhalv10003172m.g, Thhalv10000066m.g, Thhalv10020677m.g, Thhalv10010256m.g, Thhalv10014038m.g,
Thhalv10017583m.g, Thhalv10028862m.g, Thhalv10017525m.g, Thhalv10016395m.g, Thhalv10016921m.g, Thhalv10012425m.g, Thhalv10021679m.g, Thhalv10013895m.g, Thhalv10026162m.g, Thhalv10017775m.g, Thhalv10004431m.g, Thhalv10022510m.g, Thhalv10007479m.g, Thhalv10028524m.g, Thhalv10016462m.g, Thhalv10011949m.g, Thhalv10023797m.g, Thhalv10010652m.g, Thhalv10002999m.g, Thhalv10014326m.g, Thhalv10006810m.g, Thhalv10012193m.g, Thhalv10008789m.g, Thhalv10023621m.g, Thhalv10004776m.g,
Thhalv10023180m.g, Thhalv10008378m.g, Thhalv10018327m.g, Thhalv10019518m.g, Thhalv10022384m.g, Thhalv10028409m.g, Thhalv10018629m.g, Thhalv10000577m.g, Thhalv10027689m.g, Thhalv10010729m.g, Thhalv10001815m.g, Thhalv10017630m.g, Thhalv10008712m.g, Thhalv10019725m.g, Thhalv10003670m.g, Thhalv10013632m.g, Thhalv10021002m.g, Thhalv10009190m.g, Thhalv10023371m.g, Thhalv10013134m.g, Thhalv10006448m.g, Thhalv10022104m.g, Thhalv10004000m.g, Thhalv10007555m.g, Thhalv10022368m.g,
Thhalv10009988m.g, Thhalv10000645m.g, Thhalv10002572m.g, Thhalv10027832m.g, Thhalv10003814m.g, Thhalv10000455m.g, Thhalv10026653m.g, Thhalv10021850m.g, Thhalv10008129m.g, Thhalv10018062m.g, Thhalv10005228m.g, Thhalv10009792m.g, Thhalv10028779m.g, Thhalv10021848m.g, Thhalv10028855m.g, Thhalv10011044m.g, Thhalv10025779m.g, Thhalv10006385m.g, Thhalv10019870m.g, Thhalv10006933m.g, Thhalv10028249m.g, Thhalv10011004m.g, Thhalv10026772m.g, Thhalv10009504m.g, Thhalv10025984m.g,
Thhalv10018002m.g, Thhalv10028966m.g, Thhalv10011341m.g, Thhalv10010947m.g, Thhalv10020842m.g, Thhalv10023841m.g, Thhalv10017095m.g, Thhalv10022714m.g, Thhalv10026752m.g, Thhalv10008742m.g, Thhalv10014480m.g, Thhalv10012218m.g, Thhalv10011580m.g, Thhalv10011123m.g, Thhalv10029353m.g, Thhalv10026975m.g, Thhalv10026639m.g, Thhalv10013029m.g, Thhalv10000509m.g, Thhalv10015916m.g, Thhalv10012898m.g, Thhalv10016904m.g, Thhalv10028313m.g, Thhalv10016979m.g, Thhalv10027996m.g,
Thhalv10018997m.g, Thhalv10027112m.g, Thhalv10006188m.g, Thhalv10016544m.g, Thhalv10016967m.g, Thhalv10028104m.g, Thhalv10007211m.g, Thhalv10008293m.g, Thhalv10007661m.g, Thhalv10005436m.g, Thhalv10019570m.g, Thhalv10012951m.g, Thhalv10019983m.g, Thhalv10025730m.g, Thhalv10022150m.g, Thhalv10023346m.g, Thhalv10020078m.g, Thhalv10016485m.g, Thhalv10027863m.g, Thhalv10026857m.g, Thhalv10006880m.g, Thhalv10024600m.g, Thhalv10012690m.g, Thhalv10013631m.g, Thhalv10029415m.g,
Thhalv10017959m.g, Thhalv10025106m.g, Thhalv10003564m.g, Thhalv10016048m.g, Thhalv10003053m.g, Thhalv10011357m.g, Thhalv10018938m.g, Thhalv10020294m.g, Thhalv10017334m.g, Thhalv10022102m.g, Thhalv10029048m.g, Thhalv10027030m.g, Thhalv10011430m.g, Thhalv10006258m.g, Thhalv10022675m.g, Thhalv10018223m.g, Thhalv10029123m.g, Thhalv10017940m.g, Thhalv10020353m.g, Thhalv10006595m.g, Thhalv10016585m.g, Thhalv10012458m.g, Thhalv10024759m.g, Thhalv10026067m.g, Thhalv10013677m.g,
Thhalv10022182m.g, Thhalv10016982m.g, Thhalv10018202m.g, Thhalv10005407m.g, Thhalv10023847m.g, Thhalv10008862m.g, Thhalv10024250m.g, Thhalv10020334m.g, Thhalv10028440m.g, Thhalv10005798m.g, Thhalv10020877m.g, Thhalv10022506m.g, Thhalv10019766m.g, Thhalv10005116m.g, Thhalv10006177m.g, Thhalv10024570m.g, Thhalv10011661m.g, Thhalv10015682m.g, Thhalv10020826m.g, Thhalv10027602m.g, Thhalv10013082m.g, Thhalv10023520m.g, Thhalv10020419m.g, Thhalv10029146m.g, Thhalv10001981m.g,
Thhalv10012519m.g, Thhalv10021117m.g, Thhalv10001120m.g, Thhalv10028583m.g, Thhalv10027557m.g, Thhalv10004262m.g, Thhalv10026794m.g, Thhalv10013500m.g, Thhalv10022601m.g, Thhalv10025886m.g, Thhalv10016445m.g, Thhalv10018932m.g, Thhalv10018984m.g, Thhalv10028788m.g, Thhalv10021755m.g, Thhalv10000614m.g, Thhalv10027701m.g, Thhalv10018735m.g, Thhalv10008141m.g, Thhalv10020557m.g, Thhalv10029485m.g, Thhalv10000084m.g, Thhalv10003007m.g, Thhalv10001324m.g, Thhalv10016581m.g,
Thhalv10009740m.g, Thhalv10007305m.g, Thhalv10004043m.g, Thhalv10006171m.g, Thhalv10016614m.g, Thhalv10014035m.g, Thhalv10017998m.g, Thhalv10011420m.g, Thhalv10024538m.g, Thhalv10019816m.g, Thhalv10022356m.g, Thhalv10025271m.g, Thhalv10017656m.g, Thhalv10028453m.g, Thhalv10002981m.g, Thhalv10008594m.g, Thhalv10003975m.g, Thhalv10012747m.g, Thhalv10027496m.g, Thhalv10005950m.g, Thhalv10011372m.g, Thhalv10008346m.g, Thhalv10001669m.g, Thhalv10025116m.g, Thhalv10014540m.g,
Thhalv10006551m.g, Thhalv10020501m.g, Thhalv10013165m.g, Thhalv10009506m.g, Thhalv10022250m.g, Thhalv10019367m.g, Thhalv10010611m.g, Thhalv10011600m.g, Thhalv10026674m.g, Thhalv10012974m.g, Thhalv10004761m.g, Thhalv10001867m.g, Thhalv10017097m.g, Thhalv10018806m.g, Thhalv10013224m.g, Thhalv10019407m.g, Thhalv10018047m.g, Thhalv10003537m.g, Thhalv10020971m.g, Thhalv10012161m.g, Thhalv10013181m.g, Thhalv10000768m.g, Thhalv10013043m.g, Thhalv10003876m.g, Thhalv10022687m.g,
Thhalv10006100m.g, Thhalv10017560m.g, Thhalv10018438m.g, Thhalv10000240m.g, Thhalv10018398m.g, Thhalv10011010m.g, Thhalv10014409m.g, Thhalv10014136m.g, Thhalv10011685m.g, Thhalv10024783m.g, Thhalv10021314m.g, Thhalv10015306m.g, Thhalv10007360m.g, Thhalv10011063m.g, Thhalv10025533m.g, Thhalv10008246m.g, Thhalv10006926m.g, Thhalv10024058m.g, Thhalv10026893m.g, Thhalv10012033m.g, Thhalv10021595m.g, Thhalv10020421m.g, Thhalv10005746m.g, Thhalv10000826m.g, Thhalv10015357m.g,
Thhalv10005230m.g, Thhalv10006980m.g, Thhalv10004481m.g, Thhalv10001373m.g, Thhalv10003058m.g, Thhalv10021056m.g, Thhalv10014461m.g, Thhalv10019575m.g, Thhalv10018186m.g, Thhalv10028640m.g, Thhalv10023908m.g, Thhalv10026088m.g, Thhalv10017517m.g, Thhalv10014018m.g, Thhalv10013731m.g, Thhalv10002741m.g, Thhalv10021692m.g, Thhalv10023468m.g, Thhalv10028986m.g, Thhalv10010407m.g, Thhalv10013579m.g, Thhalv10011487m.g, Thhalv10004316m.g, Thhalv10019550m.g, Thhalv10028614m.g,
Thhalv10018613m.g, Thhalv10029012m.g, Thhalv10005482m.g, Thhalv10000927m.g, Thhalv10016685m.g, Thhalv10021709m.g, Thhalv10015216m.g, Thhalv10027413m.g, Thhalv10001327m.g, Thhalv10000242m.g, Thhalv10012698m.g, Thhalv10013044m.g, Thhalv10002059m.g, Thhalv10000309m.g, Thhalv10017120m.g, Thhalv10011721m.g, Thhalv10018059m.g, Thhalv10005562m.g, Thhalv10002038m.g, Thhalv10000290m.g, Thhalv10009502m.g, Thhalv10014956m.g, Thhalv10019207m.g, Thhalv10002237m.g, Thhalv10001407m.g,
Thhalv10022294m.g, Thhalv10012367m.g, Thhalv10005783m.g, Thhalv10008370m.g, Thhalv10008732m.g, Thhalv10008479m.g, Thhalv10002426m.g, Thhalv10026471m.g, Thhalv10015880m.g, Thhalv10011269m.g, Thhalv10018218m.g, Thhalv10015290m.g, Thhalv10015440m.g, Thhalv10004598m.g, Thhalv10026966m.g, Thhalv10024224m.g, Thhalv10005532m.g, Thhalv10018239m.g, Thhalv10014281m.g, Thhalv10005101m.g, Thhalv10016867m.g, Thhalv10019505m.g, Thhalv10001053m.g, Thhalv10000113m.g, Thhalv10025690m.g,
Thhalv10017912m.g, Thhalv10027738m.g, Thhalv10023996m.g, Thhalv10010518m.g, Thhalv10024774m.g, Thhalv10002792m.g, Thhalv10015598m.g, Thhalv10023630m.g, Thhalv10004109m.g, Thhalv10000998m.g, Thhalv10001400m.g, Thhalv10013618m.g, Thhalv10016656m.g, Thhalv10024612m.g, Thhalv10022528m.g, Thhalv10008762m.g, Thhalv10013473m.g, Thhalv10014764m.g, Thhalv10001288m.g, Thhalv10011898m.g, Thhalv10026065m.g, Thhalv10028793m.g, Thhalv10001385m.g, Thhalv10020552m.g, Thhalv10022379m.g,
Thhalv10005165m.g, Thhalv10016454m.g, Thhalv10012855m.g, Thhalv10008729m.g, Thhalv10026189m.g, Thhalv10012299m.g, Thhalv10011083m.g, Thhalv10028222m.g, Thhalv10013869m.g, Thhalv10014031m.g, Thhalv10012635m.g, Thhalv10003406m.g, Thhalv10029014m.g, Thhalv10021483m.g, Thhalv10005210m.g, Thhalv10016191m.g, Thhalv10000703m.g, Thhalv10019846m.g, Thhalv10029077m.g, Thhalv10029392m.g, Thhalv10001501m.g, Thhalv10026294m.g, Thhalv10015764m.g, Thhalv10007824m.g, Thhalv10012728m.g,
Thhalv10008042m.g, Thhalv10027290m.g, Thhalv10014966m.g, Thhalv10028073m.g, Thhalv10025546m.g, Thhalv10016504m.g, Thhalv10019148m.g, Thhalv10004132m.g, Thhalv10013571m.g, Thhalv10021780m.g, Thhalv10014742m.g, Thhalv10002560m.g, Thhalv10027135m.g, Thhalv10007626m.g, Thhalv10013163m.g, Thhalv10005638m.g, Thhalv10026694m.g, Thhalv10023175m.g, Thhalv10007536m.g, Thhalv10005124m.g, Thhalv10006607m.g, Thhalv10003896m.g, Thhalv10003374m.g, Thhalv10017843m.g, Thhalv10016165m.g,
Thhalv10007803m.g, Thhalv10016313m.g, Thhalv10026704m.g, Thhalv10029290m.g, Thhalv10015607m.g, Thhalv10013641m.g, Thhalv10017105m.g, Thhalv10014747m.g, Thhalv10018444m.g, Thhalv10015044m.g, Thhalv10000036m.g, Thhalv10007358m.g, Thhalv10002284m.g, Thhalv10008463m.g, Thhalv10009701m.g, Thhalv10006709m.g, Thhalv10012350m.g, Thhalv10014613m.g, Thhalv10000985m.g, Thhalv10003895m.g, Thhalv10014706m.g, Thhalv10018625m.g, Thhalv10007804m.g, Thhalv10007829m.g, Thhalv10016396m.g,
Thhalv10029152m.g, Thhalv10013810m.g, Thhalv10029471m.g, Thhalv10004725m.g, Thhalv10023428m.g, Thhalv10028120m.g, Thhalv10019250m.g, Thhalv10023188m.g, Thhalv10029036m.g, Thhalv10025182m.g, Thhalv10002467m.g, Thhalv10012068m.g, Thhalv10018814m.g, Thhalv10023142m.g, Thhalv10024624m.g, Thhalv10016146m.g, Thhalv10014876m.g, Thhalv10002868m.g, Thhalv10026535m.g, Thhalv10029082m.g, Thhalv10028352m.g, Thhalv10029018m.g, Thhalv10006894m.g, Thhalv10003578m.g, Thhalv10002341m.g,
Thhalv10024193m.g, Thhalv10007644m.g, Thhalv10016538m.g, Thhalv10018513m.g, Thhalv10006792m.g, Thhalv10002383m.g, Thhalv10025350m.g, Thhalv10020988m.g, Thhalv10025454m.g, Thhalv10027261m.g, Thhalv10021577m.g, Thhalv10017443m.g, Thhalv10019821m.g, Thhalv10000885m.g, Thhalv10015510m.g, Thhalv10013614m.g, Thhalv10019372m.g, Thhalv10014272m.g, Thhalv10013149m.g, Thhalv10006635m.g, Thhalv10004979m.g, Thhalv10006900m.g, Thhalv10010215m.g, Thhalv10027469m.g, Thhalv10006296m.g,
Thhalv10027682m.g, Thhalv10023471m.g, Thhalv10025795m.g, Thhalv10009296m.g, Thhalv10024191m.g, Thhalv10020974m.g, Thhalv10016515m.g, Thhalv10021760m.g, Thhalv10020002m.g, Thhalv10019076m.g, Thhalv10021907m.g, Thhalv10020666m.g, Thhalv10001602m.g, Thhalv10029200m.g, Thhalv10006864m.g, Thhalv10011753m.g, Thhalv10017981m.g, Thhalv10016064m.g, Thhalv10026747m.g, Thhalv10025877m.g, Thhalv10003509m.g, Thhalv10019627m.g, Thhalv10013185m.g, Thhalv10028386m.g, Thhalv10004705m.g,
Thhalv10018876m.g, Thhalv10005129m.g, Thhalv10002073m.g, Thhalv10024387m.g, Thhalv10026276m.g, Thhalv10019824m.g, Thhalv10026204m.g, Thhalv10000965m.g, Thhalv10007197m.g, Thhalv10013959m.g, Thhalv10005932m.g, Thhalv10020829m.g, Thhalv10010562m.g, Thhalv10001518m.g, Thhalv10025043m.g, Thhalv10010985m.g, Thhalv10020619m.g, Thhalv10009321m.g, Thhalv10006587m.g, Thhalv10018845m.g, Thhalv10016340m.g, Thhalv10013511m.g, Thhalv10004388m.g, Thhalv10007973m.g, Thhalv10001282m.g,
Thhalv10026999m.g, Thhalv10002286m.g, Thhalv10027762m.g, Thhalv10027097m.g, Thhalv10010741m.g, Thhalv10021959m.g, Thhalv10007985m.g, Thhalv10009735m.g, Thhalv10001451m.g, Thhalv10008736m.g, Thhalv10020487m.g, Thhalv10011526m.g, Thhalv10012219m.g, Thhalv10021726m.g, Thhalv10022879m.g, Thhalv10018841m.g, Thhalv10016916m.g, Thhalv10013878m.g, Thhalv10009492m.g, Thhalv10012963m.g, Thhalv10002041m.g, Thhalv10028282m.g, Thhalv10011242m.g, Thhalv10029293m.g, Thhalv10007898m.g,
Thhalv10018951m.g, Thhalv10001916m.g, Thhalv10014009m.g, Thhalv10001507m.g, Thhalv10012714m.g, Thhalv10025667m.g, Thhalv10021998m.g, Thhalv10025397m.g, Thhalv10015070m.g, Thhalv10010895m.g, Thhalv10003815m.g, Thhalv10026129m.g, Thhalv10014359m.g, Thhalv10015685m.g, Thhalv10026428m.g, Thhalv10007115m.g, Thhalv10004627m.g, Thhalv10009453m.g, Thhalv10015516m.g, Thhalv10029469m.g, Thhalv10018964m.g, Thhalv10024076m.g, Thhalv10023671m.g, Thhalv10021317m.g, Thhalv10005105m.g,
Thhalv10018570m.g, Thhalv10012835m.g, Thhalv10014537m.g, Thhalv10014037m.g, Thhalv10019508m.g, Thhalv10026778m.g, Thhalv10005132m.g, Thhalv10019964m.g, Thhalv10020998m.g, Thhalv10018442m.g, Thhalv10014380m.g, Thhalv10000834m.g, Thhalv10007370m.g, Thhalv10001939m.g, Thhalv10004488m.g, Thhalv10024296m.g, Thhalv10015630m.g, Thhalv10024622m.g, Thhalv10005375m.g, Thhalv10015689m.g, Thhalv10005394m.g, Thhalv10017877m.g, Thhalv10026816m.g, Thhalv10007745m.g, Thhalv10000051m.g,
Thhalv10018389m.g, Thhalv10020862m.g, Thhalv10027056m.g, Thhalv10007993m.g, Thhalv10014664m.g, Thhalv10020652m.g, Thhalv10024063m.g, Thhalv10006661m.g, Thhalv10017268m.g, Thhalv10019952m.g, Thhalv10003759m.g, Thhalv10023273m.g, Thhalv10024750m.g, Thhalv10022683m.g, Thhalv10018584m.g, Thhalv10023922m.g, Thhalv10025458m.g, Thhalv10019410m.g, Thhalv10008503m.g, Thhalv10006075m.g, Thhalv10028412m.g, Thhalv10020873m.g, Thhalv10014256m.g, Thhalv10009201m.g, Thhalv10004737m.g,
Thhalv10024402m.g, Thhalv10010055m.g, Thhalv10001466m.g, Thhalv10006813m.g, Thhalv10003206m.g, Thhalv10014123m.g, Thhalv10004354m.g, Thhalv10025017m.g, Thhalv10000924m.g, Thhalv10022411m.g, Thhalv10019488m.g, Thhalv10022830m.g, Thhalv10000094m.g, Thhalv10013325m.g, Thhalv10013363m.g, Thhalv10008646m.g, Thhalv10005626m.g, Thhalv10001782m.g, Thhalv10005714m.g, Thhalv10013365m.g, Thhalv10000704m.g, Thhalv10022056m.g, Thhalv10018142m.g, Thhalv10027321m.g, Thhalv10018657m.g,
Thhalv10012708m.g, Thhalv10018849m.g, Thhalv10008843m.g, Thhalv10024914m.g, Thhalv10024987m.g, Thhalv10002168m.g, Thhalv10008027m.g, Thhalv10005710m.g, Thhalv10014657m.g, Thhalv10003977m.g, Thhalv10015449m.g, Thhalv10017867m.g, Thhalv10020408m.g, Thhalv10001862m.g, Thhalv10005458m.g, Thhalv10013161m.g, Thhalv10017578m.g, Thhalv10026600m.g, Thhalv10027771m.g, Thhalv10011713m.g, Thhalv10002489m.g, Thhalv10009653m.g, Thhalv10017333m.g, Thhalv10016529m.g, Thhalv10017403m.g,
Thhalv10017851m.g, Thhalv10015051m.g, Thhalv10021516m.g, Thhalv10011750m.g, Thhalv10007569m.g, Thhalv10019357m.g, Thhalv10028079m.g, Thhalv10005098m.g, Thhalv10020795m.g, Thhalv10004670m.g, Thhalv10028925m.g, Thhalv10005180m.g, Thhalv10007935m.g, Thhalv10015427m.g, Thhalv10014207m.g, Thhalv10024084m.g, Thhalv10015212m.g, Thhalv10005928m.g, Thhalv10019860m.g, Thhalv10000075m.g, Thhalv10025402m.g, Thhalv10025291m.g, Thhalv10004803m.g, Thhalv10007683m.g, Thhalv10014375m.g,
Thhalv10013493m.g, Thhalv10003853m.g, Thhalv10001971m.g, Thhalv10012985m.g, Thhalv10007762m.g, Thhalv10003765m.g, Thhalv10026296m.g, Thhalv10003423m.g, Thhalv10018558m.g, Thhalv10003990m.g, Thhalv10027484m.g, Thhalv10019305m.g, Thhalv10017569m.g, Thhalv10005973m.g, Thhalv10022189m.g, Thhalv10019782m.g, Thhalv10020288m.g, Thhalv10013929m.g, Thhalv10020003m.g, Thhalv10005820m.g, Thhalv10011629m.g, Thhalv10005628m.g, Thhalv10001580m.g, Thhalv10003483m.g, Thhalv10017118m.g,
Thhalv10010440m.g, Thhalv10018766m.g, Thhalv10000604m.g, Thhalv10015734m.g, Thhalv10022725m.g, Thhalv10024374m.g, Thhalv10011172m.g, Thhalv10022462m.g, Thhalv10004073m.g, Thhalv10028818m.g, Thhalv10010426m.g, Thhalv10000204m.g, Thhalv10028822m.g, Thhalv10025902m.g, Thhalv10022371m.g, Thhalv10001042m.g, Thhalv10005384m.g, Thhalv10004975m.g, Thhalv10012277m.g, Thhalv10026227m.g, Thhalv10018573m.g, Thhalv10025438m.g, Thhalv10001472m.g, Thhalv10005119m.g, Thhalv10009402m.g,
Thhalv10018496m.g, Thhalv10014697m.g, Thhalv10023739m.g, Thhalv10023557m.g, Thhalv10015590m.g, Thhalv10006200m.g, Thhalv10006416m.g, Thhalv10023503m.g, Thhalv10006090m.g, Thhalv10021977m.g, Thhalv10023613m.g, Thhalv10018563m.g, Thhalv10006799m.g, Thhalv10021050m.g, Thhalv10007839m.g, Thhalv10018225m.g, Thhalv10010446m.g, Thhalv10023965m.g, Thhalv10001296m.g, Thhalv10028949m.g, Thhalv10005994m.g, Thhalv10025210m.g, Thhalv10008485m.g, Thhalv10022942m.g, Thhalv10008548m.g,
Thhalv10004283m.g, Thhalv10001811m.g, Thhalv10018871m.g, Thhalv10025167m.g, Thhalv10021344m.g, Thhalv10019642m.g, Thhalv10021375m.g, Thhalv10017795m.g, Thhalv10005643m.g, Thhalv10027279m.g, Thhalv10015973m.g, Thhalv10021060m.g, Thhalv10013892m.g, Thhalv10016824m.g, Thhalv10028333m.g, Thhalv10027358m.g, Thhalv10016776m.g, Thhalv10026711m.g, Thhalv10011447m.g, Thhalv10027446m.g, Thhalv10003684m.g, Thhalv10025845m.g, Thhalv10000973m.g, Thhalv10000536m.g, Thhalv10002448m.g,
Thhalv10028231m.g, Thhalv10010069m.g, Thhalv10017194m.g, Thhalv10010968m.g, Thhalv10023888m.g, Thhalv10023637m.g, Thhalv10012808m.g, Thhalv10020788m.g, Thhalv10021318m.g, Thhalv10025590m.g, Thhalv10001247m.g, Thhalv10019091m.g, Thhalv10006878m.g, Thhalv10011553m.g, Thhalv10004212m.g, Thhalv10003108m.g, Thhalv10006794m.g, Thhalv10011927m.g, Thhalv10025199m.g, Thhalv10011575m.g, Thhalv10027709m.g, Thhalv10014792m.g, Thhalv10019925m.g, Thhalv10005044m.g, Thhalv10003529m.g,
Thhalv10013281m.g, Thhalv10008444m.g, Thhalv10005158m.g, Thhalv10012828m.g, Thhalv10017657m.g, Thhalv10018860m.g, Thhalv10021963m.g, Thhalv10018474m.g, Thhalv10023607m.g, Thhalv10025465m.g, Thhalv10020609m.g, Thhalv10017494m.g, Thhalv10012866m.g, Thhalv10018316m.g, Thhalv10009158m.g, Thhalv10007486m.g, Thhalv10001037m.g, Thhalv10000443m.g, Thhalv10024428m.g, Thhalv10026720m.g, Thhalv10026281m.g, Thhalv10028093m.g, Thhalv10002888m.g, Thhalv10017035m.g, Thhalv10026273m.g,
Thhalv10023576m.g, Thhalv10020432m.g, Thhalv10013997m.g, Thhalv10008586m.g, Thhalv10005821m.g, Thhalv10028534m.g, Thhalv10013451m.g, Thhalv10027369m.g, Thhalv10022777m.g, Thhalv10003601m.g, Thhalv10022545m.g, Thhalv10011525m.g, Thhalv10009023m.g, Thhalv10004244m.g, Thhalv10010298m.g, Thhalv10004250m.g, Thhalv10015530m.g, Thhalv10000824m.g, Thhalv10025920m.g, Thhalv10007579m.g, Thhalv10000871m.g, Thhalv10021374m.g, Thhalv10020636m.g, Thhalv10024048m.g, Thhalv10015770m.g,
Thhalv10025671m.g, Thhalv10022123m.g, Thhalv10009420m.g, Thhalv10011777m.g, Thhalv10019677m.g, Thhalv10024699m.g, Thhalv10025441m.g, Thhalv10027532m.g, Thhalv10016501m.g, Thhalv10000458m.g, Thhalv10028219m.g, Thhalv10018719m.g, Thhalv10022298m.g, Thhalv10012639m.g, Thhalv10007238m.g, Thhalv10028429m.g, Thhalv10020516m.g, Thhalv10016127m.g, Thhalv10009257m.g, Thhalv10003655m.g, Thhalv10007893m.g, Thhalv10007196m.g, Thhalv10004956m.g, Thhalv10017055m.g, Thhalv10022041m.g,
Thhalv10018896m.g, Thhalv10022637m.g, Thhalv10014505m.g, Thhalv10020135m.g, Thhalv10018947m.g, Thhalv10011080m.g, Thhalv10000508m.g, Thhalv10020690m.g, Thhalv10017131m.g, Thhalv10003050m.g, Thhalv10009350m.g, Thhalv10021342m.g, Thhalv10013792m.g, Thhalv10008955m.g, Thhalv10008023m.g, Thhalv10020995m.g, Thhalv10013946m.g, Thhalv10001788m.g, Thhalv10003002m.g, Thhalv10000054m.g, Thhalv10021634m.g, Thhalv10007329m.g, Thhalv10021161m.g, Thhalv10027940m.g, Thhalv10020083m.g,
Thhalv10016089m.g, Thhalv10001212m.g, Thhalv10023928m.g, Thhalv10022196m.g, Thhalv10020903m.g, Thhalv10015379m.g, Thhalv10028259m.g, Thhalv10011289m.g, Thhalv10014385m.g, Thhalv10017626m.g, Thhalv10019329m.g, Thhalv10013776m.g, Thhalv10022850m.g, Thhalv10007296m.g, Thhalv10005850m.g, Thhalv10014278m.g, Thhalv10022520m.g, Thhalv10007484m.g, Thhalv10016461m.g, Thhalv10022776m.g, Thhalv10021426m.g, Thhalv10021521m.g, Thhalv10004041m.g, Thhalv10024525m.g, Thhalv10019428m.g,
Thhalv10024045m.g, Thhalv10012811m.g, Thhalv10010734m.g, Thhalv10006482m.g, Thhalv10010929m.g, Thhalv10011322m.g, Thhalv10024942m.g, Thhalv10003753m.g, Thhalv10006050m.g, Thhalv10007353m.g, Thhalv10016110m.g, Thhalv10006331m.g, Thhalv10027489m.g, Thhalv10009081m.g, Thhalv10013480m.g, Thhalv10027190m.g, Thhalv10017749m.g, Thhalv10026979m.g, Thhalv10005977m.g, Thhalv10028278m.g, Thhalv10018867m.g, Thhalv10022273m.g, Thhalv10011993m.g, Thhalv10009119m.g, Thhalv10026492m.g,
Thhalv10028207m.g, Thhalv10004860m.g, Thhalv10002013m.g, Thhalv10022949m.g, Thhalv10000562m.g, Thhalv10000495m.g, Thhalv10001606m.g, Thhalv10018071m.g, Thhalv10021149m.g, Thhalv10011858m.g, Thhalv10027519m.g, Thhalv10010327m.g, Thhalv10008229m.g, Thhalv10017426m.g, Thhalv10020433m.g, Thhalv10001856m.g, Thhalv10001050m.g, Thhalv10011716m.g, Thhalv10015474m.g, Thhalv10018769m.g, Thhalv10011145m.g, Thhalv10016949m.g, Thhalv10012547m.g, Thhalv10003040m.g, Thhalv10020133m.g,
Thhalv10011762m.g, Thhalv10003311m.g, Thhalv10026212m.g, Thhalv10018201m.g, Thhalv10007012m.g, Thhalv10013368m.g, Thhalv10025641m.g, Thhalv10009477m.g, Thhalv10017177m.g, Thhalv10012726m.g, Thhalv10010766m.g, Thhalv10018555m.g, Thhalv10017757m.g, Thhalv10025096m.g, Thhalv10010160m.g, Thhalv10006399m.g, Thhalv10020577m.g, Thhalv10020323m.g, Thhalv10023570m.g, Thhalv10006918m.g, Thhalv10004185m.g, Thhalv10029351m.g, Thhalv10018915m.g, Thhalv10012185m.g, Thhalv10025101m.g,
Thhalv10010304m.g, Thhalv10012815m.g, Thhalv10016495m.g, Thhalv10019684m.g, Thhalv10014801m.g, Thhalv10007146m.g, Thhalv10010361m.g, Thhalv10014029m.g, Thhalv10010478m.g, Thhalv10011240m.g, Thhalv10001691m.g, Thhalv10011410m.g, Thhalv10009294m.g, Thhalv10002946m.g, Thhalv10000635m.g, Thhalv10009072m.g, Thhalv10002972m.g, Thhalv10013848m.g, Thhalv10014196m.g, Thhalv10027195m.g, Thhalv10006337m.g, Thhalv10001900m.g, Thhalv10012262m.g, Thhalv10015324m.g, Thhalv10018095m.g,
Thhalv10004453m.g, Thhalv10004885m.g, Thhalv10004015m.g, Thhalv10008905m.g, Thhalv10004138m.g, Thhalv10000473m.g, Thhalv10013581m.g, Thhalv10027436m.g, Thhalv10025732m.g, Thhalv10013525m.g, Thhalv10015791m.g, Thhalv10000956m.g, Thhalv10023687m.g, Thhalv10022174m.g, Thhalv10015913m.g, Thhalv10000596m.g, Thhalv10005442m.g, Thhalv10008470m.g, Thhalv10027165m.g, Thhalv10011579m.g, Thhalv10027123m.g, Thhalv10018068m.g, Thhalv10013351m.g, Thhalv10020096m.g, Thhalv10009647m.g,
Thhalv10022131m.g, Thhalv10017974m.g, Thhalv10013046m.g, Thhalv10000167m.g, Thhalv10022838m.g, Thhalv10008252m.g, Thhalv10025847m.g, Thhalv10020304m.g, Thhalv10022457m.g, Thhalv10021543m.g, Thhalv10023655m.g, Thhalv10018589m.g, Thhalv10007543m.g, Thhalv10021448m.g, Thhalv10029010m.g, Thhalv10020518m.g, Thhalv10026844m.g, Thhalv10009336m.g, Thhalv10018217m.g, Thhalv10003965m.g, Thhalv10027728m.g, Thhalv10021218m.g, Thhalv10013125m.g, Thhalv10016103m.g, Thhalv10025308m.g,
Thhalv10020972m.g, Thhalv10003847m.g, Thhalv10026064m.g, Thhalv10020145m.g, Thhalv10018297m.g, Thhalv10018490m.g, Thhalv10000336m.g, Thhalv10021931m.g, Thhalv10006173m.g, Thhalv10026770m.g, Thhalv10010127m.g, Thhalv10024678m.g, Thhalv10001464m.g, Thhalv10028829m.g, Thhalv10019476m.g, Thhalv10017858m.g, Thhalv10008358m.g, Thhalv10004660m.g, Thhalv10021244m.g, Thhalv10017317m.g, Thhalv10009744m.g, Thhalv10025383m.g, Thhalv10003763m.g, Thhalv10003885m.g, Thhalv10025539m.g,
Thhalv10013216m.g, Thhalv10003055m.g, Thhalv10000245m.g, Thhalv10025856m.g, Thhalv10013611m.g, Thhalv10019003m.g, Thhalv10023793m.g, Thhalv10005923m.g, Thhalv10010115m.g, Thhalv10000517m.g, Thhalv10006711m.g, Thhalv10002909m.g, Thhalv10003420m.g, Thhalv10006825m.g, Thhalv10025062m.g, Thhalv10013659m.g, Thhalv10024338m.g, Thhalv10011869m.g, Thhalv10015919m.g, Thhalv10008542m.g, Thhalv10014665m.g, Thhalv10000644m.g, Thhalv10013308m.g, Thhalv10012759m.g, Thhalv10023352m.g,
Thhalv10008623m.g, Thhalv10011218m.g, Thhalv10021450m.g, Thhalv10025674m.g, Thhalv10015183m.g, Thhalv10012096m.g, Thhalv10009024m.g, Thhalv10020785m.g, Thhalv10018775m.g, Thhalv10019811m.g, Thhalv10014631m.g, Thhalv10009897m.g, Thhalv10011285m.g, Thhalv10017570m.g, Thhalv10014996m.g, Thhalv10021898m.g, Thhalv10020760m.g, Thhalv10008543m.g, Thhalv10011782m.g, Thhalv10019363m.g, Thhalv10001098m.g, Thhalv10015466m.g, Thhalv10020615m.g, Thhalv10024836m.g, Thhalv10010289m.g,
Thhalv10013120m.g, Thhalv10021194m.g, Thhalv10020703m.g, Thhalv10007646m.g, Thhalv10013047m.g, Thhalv10006841m.g, Thhalv10008402m.g, Thhalv10010668m.g, Thhalv10009347m.g, Thhalv10001641m.g, Thhalv10011597m.g, Thhalv10003825m.g, Thhalv10027208m.g, Thhalv10001701m.g, Thhalv10013221m.g, Thhalv10024760m.g, Thhalv10015056m.g, Thhalv10019788m.g, Thhalv10003764m.g, Thhalv10011492m.g, Thhalv10007701m.g, Thhalv10025404m.g, Thhalv10010222m.g, Thhalv10019953m.g, Thhalv10007351m.g,
Thhalv10007110m.g, Thhalv10021427m.g, Thhalv10014224m.g, Thhalv10002921m.g, Thhalv10003813m.g, Thhalv10028653m.g, Thhalv10026089m.g, Thhalv10026293m.g, Thhalv10019119m.g, Thhalv10015623m.g, Thhalv10011878m.g, Thhalv10014129m.g, Thhalv10021750m.g, Thhalv10001450m.g, Thhalv10006989m.g, Thhalv10005451m.g, Thhalv10027296m.g, Thhalv10016735m.g, Thhalv10008459m.g, Thhalv10023730m.g, Thhalv10004967m.g, Thhalv10012168m.g, Thhalv10008330m.g, Thhalv10002928m.g, Thhalv10011658m.g
